GDP-L-fucose biosynthesis via de novo pathway in Mus caroli

Class: Nucleotide-sugar biosynthesis. Proteins placed by automatic annotation (unreviewed entries).

Sub-pathway: GDP-L-fucose from GDP-alpha-D-mannose
Step 1 of 2: GDP-mannose 4,6-dehydratase (EC 4.2.1.47). Genes: Gmds (A0A6P5QWL8)
  GDP-alpha-D-mannose = GDP-4-dehydro-alpha-D-rhamnose + H2O [RHEA:23820]

Not placed at a step:
Other members. Genes: Tsta3 (A0A6P5R8U6)
